Organism: Puccinia sorghi. Proteins placed by automatic annotation (unreviewed entries).

Sub-pathway: L-threonine from L-aspartate
Step 3 of 5: homoserine dehydrogenase (EC 1.1.1.3). Genes: VP01_663g4 (A0A0L6UFV7)
  L-homoserine + NADP(+) = L-aspartate 4-semialdehyde + NADPH + H(+) [RHEA:15761]
Step 4 of 5: homoserine kinase (EC 2.7.1.39). Genes: thrB (VP01_3036g2, A0A0L6V1U5)
  L-homoserine + ATP = O-phospho-L-homoserine + ADP + H(+) [RHEA:13985]

Pathway: L-threonine biosynthesis (amino-acid biosynthesis) in Puccinia sorghi.
